Biosynthesis of unsaturated fatty acids - Malus domestica (apple)
KEGG pathway mdm01040
Organism: Malus domestica (apple) (Eukaryotes > Plants > Eudicots > Rose family)
The steps and any description are KEGG's general ones. This genome's genes are matched to them by orthology.
Class: Metabolism > Lipid metabolism

[beta-Oxidation, peroxisome, VLCFA (module M00861, partly present)]
Step 1: (6Z,9Z,12Z,15Z,18Z,21Z)-Tetracosahexaenoyl-CoA => (2E,6Z,9Z,12Z,15Z,18Z,21Z)-Tetracosaheptaenoyl-CoA. (6Z,9Z,12Z,15Z,18Z,21Z)-Tetracosahexaenoyl-CoA + Oxygen <=> (2E,6Z,9Z,12Z,15Z,18Z,21Z)-Tetracosaheptaenoyl-CoA + Hydrogen peroxide (R07934, EC 1.3.3.6). Catalysed by acyl-CoA oxidase: 103401681, 103405633, 103408450, 103432990, 103433701, 103452467, 103452966.
Step 2: (2E,6Z,9Z,12Z,15Z,18Z,21Z)-Tetracosaheptaenoyl-CoA => (3R,6Z,9Z,12Z,15Z,18Z,21Z)-3-Hydroxytetracosahexaenoyl-CoA. Reaction R07935. No gene is listed for this step.
Step 3: (3R,6Z,9Z,12Z,15Z,18Z,21Z)-3-Hydroxytetracosahexaenoyl-CoA => (6Z,9Z,12Z,15Z,18Z,21Z)-3-Oxotetracosahexaenoyl-CoA. Reaction R07936. No gene is listed for this step.
Step 4: (6Z,9Z,12Z,15Z,18Z,21Z)-3-Oxotetracosahexaenoyl-CoA => (4Z,7Z,10Z,13Z,16Z,19Z)-Docosahexaenoyl-CoA. (4Z,7Z,10Z,13Z,16Z,19Z)-Docosahexaenoyl-CoA + Acetyl-CoA <=> CoA + (6Z,9Z,12Z,15Z,18Z,21Z)-3-Oxotetracosahexaenoyl-CoA (R07937, EC 2.3.1.16). Catalysed by acetyl-CoA acyltransferase 1: 103443506.
Step 5: New starting compound: (6Z,9Z,12Z,15Z,18Z)-Tetracosapentaenoyl-CoA => (2E,6Z,9Z,12Z,15Z,18Z)-Tetracosahexaenoyl-CoA. (6Z,9Z,12Z,15Z,18Z)-Tetracosapentaenoyl-CoA + Oxygen <=> (2E,6Z,9Z,12Z,15Z,18Z)-Tetracosahexaenoyl-CoA + Hydrogen peroxide (R07950, EC 1.3.3.6). Catalysed by acyl-CoA oxidase: 103401681, 103405633, 103408450, 103432990, 103433701, 103452467, 103452966.
Step 6: (2E,6Z,9Z,12Z,15Z,18Z)-Tetracosahexaenoyl-CoA => (3R,6Z,9Z,12Z,15Z,18Z)-3-Hydroxytetracosapentaenoyl-CoA. Reaction R07951. No gene is listed for this step.
Step 7: (3R,6Z,9Z,12Z,15Z,18Z)-3-Hydroxytetracosapentaenoyl-CoA => (6Z,9Z,12Z,15Z,18Z)-3-Oxotetracosapentaenoyl-CoA. Reaction R07952. No gene is listed for this step.
Step 8: (6Z,9Z,12Z,15Z,18Z)-3-Oxotetracosapentaenoyl-CoA => (4Z,7Z,10Z,13Z,16Z)-Docosapentaenoyl-CoA. (4Z,7Z,10Z,13Z,16Z)-Docosapentaenoyl-CoA + Acetyl-CoA <=> CoA + (6Z,9Z,12Z,15Z,18Z)-3-Oxotetracosapentaenoyl-CoA (R07953, EC 2.3.1.16). Catalysed by acetyl-CoA acyltransferase 1: 103443506.

[Further reactions]
3-Oxostearoyl-CoA + NADPH + H+ => NADP+ + 3-Hydroxyoctadecanoyl-CoA. 3-Oxostearoyl-CoA + NADPH + H+ <=> 3-Hydroxyoctadecanoyl-CoA + NADP+ (R07759, EC 1.1.1.330). Catalysed by 17beta-estradiol 17-dehydrogenase / very-long-chain 3-oxoacyl-CoA reductase: 103425516, 103452064, 103452068.
NADPH + H+ + (2E)-Octadecenoyl-CoA => Stearoyl-CoA. (2E)-Octadecenoyl-CoA + NADPH + H+ <=> Stearoyl-CoA + NADP+ (R07761, EC 1.3.1.93). Catalysed by very-long-chain enoyl-CoA reductase: 103406406.
